DUMP biosynthesis in Enterobacillus tribolii

Class: Pyrimidine metabolism. Proteins placed by automatic annotation (unreviewed entries).

Sub-pathway: dUMP from dCTP (dUTP route)
Step 1 of 2: dCTP deaminase (EC 3.5.4.13). Genes: dcd (C8D90_101116, A0A370R2P9)
  dCTP + H2O + H(+) = dUTP + NH4(+) [RHEA:22680]
Step 2 of 2: dUTP diphosphatase (EC 3.6.1.23). Genes: dut (C8D90_103281, A0A370QUH5)
  dUTP + H2O = dUMP + diphosphate + H(+) [RHEA:10248]
